A KEGG organism pathway
Organism: Acidithiobacillus sp. YTS05 (Prokaryotes > Bacteria > other Pseudomonadota > Acidithiobacillus)
Genes are placed on KEGG's reference pathway by orthology. The organism may not use every step.

## Reactions
Squalene <=> Diploptene (R07322, EC 5.4.99.17). Catalysed by squalene-hopene/tetraprenyl-beta-curcumene cyclase: shc (MQE22_03705).
Squalene => Diplopterol. Squalene + H2O <=> Diplopterol (R07323, EC 4.2.1.129). Catalysed by squalene-hopene/tetraprenyl-beta-curcumene cyclase: shc.

The pathway described above: Sesquiterpenoid and triterpenoid biosynthesis - Acidithiobacillus sp. YTS05
KEGG pathway aciy00909
Class: Metabolism > Metabolism of terpenoids and polyketides

Sesquiterpenoids (C15 terpenoids) are a group of terpenoids consisting of three isoprene units. They are derive from farnesyl diphosphate (FPP) and can be cyclized to produce various skeletal structures. Sesquiterpenoid biosynthesis begins with the loss of diphosphate from FPP under the action of sesquiterpene synthesis enzymes, generating an allylic cation that is highly susceptible to intramolecular attacks. Cyclization of the farnesyl cation may take place onto either of the remaining double bonds with the result that 6-, 10-, or 11-membered rings may be formed. Many sesquiterpenoids have been isolated from plants, fungi, marine organisms, and Streptomyces species. This map shows a few examples of acyclic and cyclic sesquiterpenoids.
